Organism: Durio zibethinus
Source: MapMan bin assignment (PLAZA 5.0)

Genes assigned to this bin (1):
- Duzib248G0782

MapMan bin: DNA damage response > DNA repair polymerase activities > DNA polymerase lambda (POLL)
Identifier: 14.2.4
Parent bin: DNA damage response > DNA repair polymerase activities
